Heme O biosynthesis in Tritonibacter aquimaris

Class: Porphyrin-containing compound metabolism. Proteins placed by automatic annotation (unreviewed entries).

Sub-pathway: heme O from protoheme
Step 1 of 1: heme o synthase (EC 2.5.1.141). Genes: ctaB (GG681_10685, A0A844ATJ4)
  heme b + (2E,6E)-farnesyl diphosphate + H2O = Fe(II)-heme o + diphosphate [RHEA:28070]
